Pathway: Lipopolysaccharide biosynthesis - Aquisalimonas sp. 2447
KEGG pathway nax00540
Organism: Aquisalimonas sp. 2447 (Prokaryotes > Bacteria > other Gammaproteobacteria > Aquisalimonas)
Genes are placed on KEGG's reference pathway by orthology. The organism may not use every step.
Class: Metabolism > Glycan biosynthesis and metabolism

Lipopolysaccharide (LPS) is the major component of the outer membrane of Gram-negative bacteria consisting of three domains: a hydrophobic anchor called lipid A, a non-repeating core oligosaccharide (OS) and a repetitive glycan polymer called O-antigen or O-polysaccharide (O-PS). The enzymes for the biosynthesis of lipid A are well conserved among Gram-negative bacterial species. The core OS connecting lipid A with O-antigen is divided into inner and outer parts. Five core types, K-12 and R1-R4, are identified in Escherichia coli, with the common inner part composed of Kdo (ketodeoxyoctulosonic acid) and Hep (heptose) residues and the outer part made of various sugar residues. O-antigen is the most variable part used for serotyping of pathogenic Escherichia coli, where about 170 types are known. All three domains are involved in toxicity, pathogenicity, antimicrobial resistance and other activities.

## KDO2-lipid A biosynthesis, Raetz pathway, LpxL-LpxM type (module M00060, partly present)
1. UDP-N-acetyl-alpha-D-glucosamine => UDP-3-O-(3-hydroxytetradecanoyl)-N-acetylglucosamine. (3R)-3-Hydroxytetradecanoyl-[acyl-carrier protein] + UDP-N-acetyl-alpha-D-glucosamine <=> Acyl-carrier protein + UDP-3-O-(3-hydroxytetradecanoyl)-N-acetylglucosamine (R04567, EC 2.3.1.129). Catalysed by UDP-N-acetylglucosamine acyltransferase: lpxA (HC341_10420), lpxA (HC341_10445).
2. UDP-3-O-(3-hydroxytetradecanoyl)-N-acetylglucosamine => UDP-3-O-(3-hydroxytetradecanoyl)-D-glucosamine. UDP-3-O-(3-hydroxytetradecanoyl)-N-acetylglucosamine + H2O <=> UDP-3-O-(3-hydroxytetradecanoyl)-D-glucosamine + Acetate (R04587, EC 3.5.1.108). Catalysed by UDP-3-O-[3-hydroxymyristoyl] N-acetylglucosamine deacetylase: HC341_14340.
3. UDP-3-O-(3-hydroxytetradecanoyl)-D-glucosamine => UDP-2,3-bis(3-hydroxytetradecanoyl)glucosamine. UDP-3-O-(3-hydroxytetradecanoyl)-D-glucosamine + (3R)-3-Hydroxytetradecanoyl-[acyl-carrier protein] <=> UDP-2,3-bis(3-hydroxytetradecanoyl)glucosamine + Acyl-carrier protein (R04550, EC 2.3.1.191). Catalysed by UDP-3-O-[3-hydroxymyristoyl] glucosamine N-acyltransferase: lpxD (HC341_10455).
4. UDP-2,3-bis(3-hydroxytetradecanoyl)glucosamine => Lipid X. UDP-2,3-bis(3-hydroxytetradecanoyl)glucosamine + H2O <=> UMP + Lipid X (R04549, EC 3.6.1.54). Catalysed by UDP-2,3-diacylglucosamine hydrolase: HC341_13905.
5. UDP-2,3-bis(3-hydroxytetradecanoyl)glucosamine + Lipid X => Lipid A disaccharide. UDP-2,3-bis(3-hydroxytetradecanoyl)glucosamine + Lipid X <=> UDP + Lipid A disaccharide (R04606, EC 2.4.1.182). Catalysed by lipid-A-disaccharide synthase: lpxB (HC341_10440).
6. Lipid A disaccharide => 2,3,2'3'-Tetrakis(3-hydroxytetradecanoyl)-D-glucosaminyl-1,6-beta-D-glucosamine 1,4'-bisphosphate. ATP + Lipid A disaccharide <=> ADP + 2,3,2'3'-Tetrakis(3-hydroxytetradecanoyl)-D-glucosaminyl-1,6-beta-D-glucosamine 1,4'-bisphosphate (R04657, EC 2.7.1.130). Catalysed by tetraacyldisaccharide 4'-kinase: HC341_10025.
7. 2,3,2'3'-Tetrakis(3-hydroxytetradecanoyl)-D-glucosaminyl-1,6-beta-D-glucosamine 1,4'-bisphosphate => 3-Deoxy-D-manno-octulosonyl-lipid IV(A). 2,3,2'3'-Tetrakis(3-hydroxytetradecanoyl)-D-glucosaminyl-1,6-beta-D-glucosamine 1,4'-bisphosphate + CMP-3-deoxy-D-manno-octulosonate <=> 3-Deoxy-D-manno-octulosonyl-lipid IV(A) + CMP (R04658, EC 2.4.99.12). Catalysed by 3-deoxy-D-manno-octulosonic-acid transferase: HC341_17615.
8. 3-Deoxy-D-manno-octulosonyl-lipid IV(A) => KDO2-lipid IVA. 3-Deoxy-D-manno-octulosonyl-lipid IV(A) + CMP-3-deoxy-D-manno-octulosonate <=> KDO2-lipid IVA + CMP (R05074, EC 2.4.99.13). Catalysed by 3-deoxy-D-manno-octulosonic-acid transferase: HC341_17615.
9. KDO2-lipid IVA => Lauroyl-KDO2-lipid IV(A). Dodecanoyl-[acyl-carrier protein] + KDO2-lipid IVA <=> Lauroyl-KDO2-lipid IV(A) + Acyl-carrier protein (R05146, EC 2.3.1.241). Catalysed by Kdo2-lipid IVA lauroyltransferase/acyltransferase: HC341_17635, HC341_00380.
10. Lauroyl-KDO2-lipid IV(A) => KDO2-lipid A. Reaction R05075. No gene is listed for this step.

## Further reactions
- 4'-Dephosphorylated 1-PEtN-KDO-lipid A => H. pylori KDO-lipid A. 4'-Dephosphorylated 1-PEtN-KDO-lipid A + H2O <=> H. pylori KDO-lipid A + (R)-3-(Tetradecanoyloxy)hexadecanoic acid (R12204, EC 3.1.1.-). Catalysed by lipid A 3-O-deacylase: HC341_16160.
- Lipid IVB => Deacyl-lipid IVB. Lipid IVB + H2O <=> Deacyl-lipid IVB + (R)-3-Hydroxymyristic acid (R12198, EC 3.1.1.-). Catalysed by lipid A 3-O-deacylase: HC341_13860.
- 2,3,2'3'-Tetrakis(3-hydroxytetradecanoyl)-D-glucosaminyl-1,6-beta-D-glucosamine 1,4'-bisphosphate => Deacyl-lipid IVA. 2,3,2'3'-Tetrakis(3-hydroxytetradecanoyl)-D-glucosaminyl-1,6-beta-D-glucosamine 1,4'-bisphosphate + H2O <=> Deacyl-lipid IVA + (R)-3-Hydroxymyristic acid (R12199, EC 3.1.1.-). Catalysed by lipid A 3-O-deacylase: HC341_13860.
- 3-Deoxy-D-manno-octulosonyl-lipid IV(A) => 4-O-Phospho-alpha-Kdo-(2->6)-lipid IVA. 3-Deoxy-D-manno-octulosonyl-lipid IV(A) + ATP <=> 4-O-Phospho-alpha-Kdo-(2->6)-lipid IVA + ADP (R09767, EC 2.7.1.166). Catalysed by 3-deoxy-D-manno-octulosonic acid kinase: HC341_17625.
- KDO2-lipid A => 3'-O-Deacylated KDO2-lipid A. KDO2-lipid A + H2O <=> 3'-O-Deacylated KDO2-lipid A + (R)-3-(Tetradecanoyloxy)tetradecanoic acid (R12196, EC 3.1.1.-). Catalysed by lipid A 3-O-deacylase: HC341_16160.
- D-Arabinose 5-phosphate => 3-Deoxy-D-manno-octulosonate 8-phosphate. 3-Deoxy-D-manno-octulosonate 8-phosphate + Orthophosphate <=> Phosphoenolpyruvate + D-Arabinose 5-phosphate + H2O (R03254, EC 2.5.1.55). Catalysed by 2-dehydro-3-deoxyphosphooctonate aldolase (KDO 8-P synthase): kdsA (HC341_10395).
- 3-Deoxy-D-manno-octulosonate 8-phosphate => 3-Deoxy-D-manno-octulosonate. 3-Deoxy-D-manno-octulosonate 8-phosphate + H2O <=> 3-Deoxy-D-manno-octulosonate + Orthophosphate (R03350, EC 3.1.3.45). Catalysed by 3-deoxy-D-manno-octulosonate 8-phosphate phosphatase (KDO 8-P phosphatase): HC341_14545.
- 3-Deoxy-D-manno-octulosonate => CMP-3-deoxy-D-manno-octulosonate. CTP + 3-Deoxy-D-manno-octulosonate <=> Diphosphate + CMP-3-deoxy-D-manno-octulosonate (R03351, EC 2.7.7.38). Catalysed by 3-deoxy-manno-octulosonate cytidylyltransferase (CMP-KDO synthetase): kdsB (HC341_10020).
- Sedoheptulose 7-phosphate <=> D-glycero-beta-D-manno-Heptose 7-phosphate (R05645, EC 5.3.1.28). Catalysed by D-sedoheptulose 7-phosphate isomerase: HC341_14440.
- D-glycero-beta-D-manno-Heptose 7-phosphate => D-glycero-beta-D-manno-Heptose 1,7-bisphosphate. ATP + D-glycero-beta-D-manno-Heptose 7-phosphate <=> ADP + D-glycero-beta-D-manno-Heptose 1,7-bisphosphate (R05646, EC 2.7.1.167). Catalysed by D-beta-D-heptose 7-phosphate kinase / D-beta-D-heptose 1-phosphate adenosyltransferase: hldE (HC341_17630).
- D-glycero-beta-D-manno-Heptose 1,7-bisphosphate => D-glycero-beta-D-manno-Heptose 1-phosphate. D-glycero-beta-D-manno-Heptose 1,7-bisphosphate + H2O <=> D-glycero-beta-D-manno-Heptose 1-phosphate + Orthophosphate (R05647, EC 3.1.3.82). Catalysed by D-glycero-D-manno-heptose 1,7-bisphosphate phosphatase: gmhB (HC341_00030).
- D-glycero-beta-D-manno-Heptose 1-phosphate => ADP-D-glycero-beta-D-manno-heptose. ATP + D-glycero-beta-D-manno-Heptose 1-phosphate <=> Diphosphate + ADP-D-glycero-beta-D-manno-heptose (R05644, EC 2.7.7.70). Catalysed by D-beta-D-heptose 7-phosphate kinase / D-beta-D-heptose 1-phosphate adenosyltransferase: hldE.
- Sedoheptulose 7-phosphate <=> D-glycero-alpha-D-manno-Heptose 7-phosphate (R09769, EC 5.3.1.28). Catalysed by D-sedoheptulose 7-phosphate isomerase: HC341_14440.
- D-glycero-alpha-D-manno-Heptose 1,7-bisphosphate => D-glycero-alpha-D-manno-Heptose 1-phosphate. D-glycero-alpha-D-manno-Heptose 1,7-bisphosphate + H2O <=> D-glycero-alpha-D-manno-Heptose 1-phosphate + Orthophosphate (R09771, EC 3.1.3.83). Catalysed by D-glycero-D-manno-heptose 1,7-bisphosphate phosphatase: gmhB.
- Octadecanoyl-[acyl-carrier protein] + H. pylori KDO2-lipid IVA <=> Stearoyl-KDO2-lipid IVA + Acyl-carrier protein (R12193, EC 2.3.1.-). Catalysed by Kdo2-lipid IVA lauroyltransferase/acyltransferase: HC341_17635, HC341_00380.
- D-Arabinose 5-phosphate <=> D-Ribulose 5-phosphate (R01530, EC 5.3.1.13). Catalysed by arabinose-5-phosphate isomerase: HC341_14540.
- 3-Deoxy-D-manno-octulosonyl-lipid IV(A) + CMP-3-deoxy-D-manno-octulosonate <=> Di[3-deoxy-D-manno-octulosonyl]-lipid IV(A) + CMP (R06285, EC 2.4.99.13). Catalysed by 3-deoxy-D-manno-octulosonic-acid transferase: HC341_17615.

## Other genes on the map
- HC341_17640: O-antigen ligase family protein [K02847; EC 2.4.99.26]
